AGORA2 Veillonella montpellierensis DNF00314: Folate metabolism
Organism: Veillonella montpellierensis DNF00314
22 reactions and 16 genes.

1. 4-amino-4-deoxychorismate synthase (ADCS), EC 2.6.1.85
   chorismate + L-glutamine -> 4-amino-4-deoxychorismate + L-glutamate  (cytosol)
   Genes: HMPREF0872_RS06065

2. dihydrofolate synthase (DHFS), EC 6.3.2.12
   ATP + Dihydropteroate + L-glutamate -> ADP + 7,8-Dihydrofolate + H+ + phosphate  (cytosol)
   Genes: HMPREF0872_RS03520 and HMPREF0872_RS03520

3. dihydrofolate reductase (DHFOR2), EC 1.5.1.3
   7,8-Dihydrofolate + NADP+ <-> Folate + NADPH  (cytosol)
   Genes: HMPREF0872_RS06900

4. Dihydrofolate Reductase (DHFR), EC 1.5.1.3
   7,8-Dihydrofolate + H+ + NADPH <-> NADP+ + 5,6,7,8-Tetrahydrofolate  (cytosol)
   Genes: HMPREF0872_RS06900

5. TetrahydrofolateL-glutamate gamma-ligase (ADP-forming) (FPGS_tm), EC 6.3.2.17
   ATP + L-glutamate + 5,6,7,8-Tetrahydrofolate -> ADP + H+ + phosphate + Tetrahydrofolyl-[Glu](2)  (cytosol)
   Genes: HMPREF0872_RS03520 and HMPREF0872_RS03520

6. Formate-Tetrahydrofolate Ligase (FTHFL), EC 6.3.2.17
   ATP + Formate + 5,6,7,8-Tetrahydrofolate -> 10-Formyltetrahydrofolate + ADP + phosphate  (cytosol)
   Genes: HMPREF0872_RS01695

7. Folylpolyglutamate Synthetase (10Fthf) (FPGS7), EC 6.3.2.17
   10-Formyltetrahydrofolate + ATP + 4 L-glutamate -> 10-formyltetrahydrofolate-[Glu](5) + ADP + 3 H2O + H+ + phosphate  (cytosol)
   Genes: HMPREF0872_RS03520 and HMPREF0872_RS03520

8. Methenyltetrahydrofolate Cyclohydrolase (MTHFC), EC 3.5.4.9
   H2O + 5,10-Methenyltetrahydrofolate <-> 10-Formyltetrahydrofolate + H+  (cytosol)
   Genes: HMPREF0872_RS01695 or (HMPREF0872_RS05695 and HMPREF0872_RS05695)

9. Meso-diaminopimelate D-dehydrogenase (DAPMDH), EC 1.4.1.16
   meso-2,6-Diaminoheptanedioate + H2O + NADP+ <-> H+ + L-2-Amino-6-oxopimelate + NADPH + Ammonium  (cytosol)
   Genes: HMPREF0872_RS06715

10. dihydroneopterin aldolase (DHNPA), EC 4.1.2.25
   Dihydroneopterin -> 2-Amino-4-hydroxy-6-hydroxymethyl-7,8-dihydropteridine + glycolaldehyde  (cytosol)
   Genes: HMPREF0872_RS06825

11. dihydropteroate synthase (DHPS), EC 2.5.1.15
   2-Amino-4-hydroxy-6-hydroxymethyl-7,8-dihydropteridine + 4-Aminobenzoate -> Dihydropteroate + H2O  (cytosol)
   Genes: HMPREF0872_RS06820

12. 2-amino-4-hydroxy-6-hydroxymethyldihydropteridine diphosphokinase (HPPK), EC 2.7.6.3
   2-Amino-4-hydroxy-6-hydroxymethyl-7,8-dihydropteridine + ATP -> 2-Amino-4-hydroxy-6-hydroxymethyl-7,8-dihydropteridine diphosphate + AMP + H+  (cytosol)
   Genes: HMPREF0872_RS06830

13. dihydropteroate synthase (FOLD3), EC 2.5.1.15
   2-Amino-4-hydroxy-6-hydroxymethyl-7,8-dihydropteridine diphosphate + 4-Aminobenzoate -> Dihydropteroate + Diphosphate  (cytosol)
   Genes: HMPREF0872_RS06820

14. aminomethyltransferase (FOMETR)
   5-formyltetrahydrofolate(2-) + H+ <-> H2O + 5,10-Methenyltetrahydrofolate  (cytosol)
   Genes: HMPREF0872_RS00575

15. Formiminotetrahydrofolate Cyclodeaminase (Ec 4.3.1.4) (FORTHFC), EC 3.2.1.18
   5-Formiminotetrahydrofolate + 2 H+ <-> 5,10-Methenyltetrahydrofolate + Ammonium  (cytosol)
   Genes: HMPREF0872_RS01690

16. Methylenetetrahydrofolate Dehydrogenase (NADP) (MTHFD), EC 1.5.1.5
   5,10-Methylenetetrahydrofolate + NADP+ <-> 5,10-Methenyltetrahydrofolate + NADPH  (cytosol)
   Genes: HMPREF0872_RS05695 and HMPREF0872_RS05695

17. 5-Formethyltetrahydrofolate Cyclo-Ligase (FTHFCL), EC 6.3.3.2
   5-formyltetrahydrofolate(2-) + ATP -> ADP + 5,10-Methenyltetrahydrofolate + phosphate  (cytosol)
   Genes: HMPREF0872_RS01120

18. methylenetetrahydrofolate reductase NADPH2 (METFR), EC 1.5.1.20
   5-Methyltetrahydrofolate + NADP+ <-> 2 H+ + 5,10-Methylenetetrahydrofolate + NADPH  (cytosol)
   Genes: HMPREF0872_RS07925

19. GTP 7, 8-8, 9-Dihydrolase (r0120), EC 3.5.4.16
   GTP + H2O -> Formamidopyrimidine nucleoside triphosphate  (cytosol)
   Genes: HMPREF0872_RS00875 or HMPREF0872_RS06815 or HMPREF0872_RS00300

20. Formamidopyrimidine Nucleoside Triphosphate 7, 8-8, 9-Dihydrolase (r0775), EC 3.5.4.16
   Formamidopyrimidine nucleoside triphosphate + H2O -> 2,5-Diaminopyrimidine nucleoside triphosphate + Formate + H+  (cytosol)
   Genes: HMPREF0872_RS06815 or HMPREF0872_RS00875 or HMPREF0872_RS00300

21. GTP 7, 8-8, 9-Dihydrolase (r0777), EC 3.5.4.16
   2,5-Diaminopyrimidine nucleoside triphosphate -> 2,5-Diamino-6-(5-triphosphoryl-3,4-trihydroxy-2-oxopentyl)- amino-4-oxopyrimidine  (cytosol)
   Genes: HMPREF0872_RS00875 or HMPREF0872_RS06815 or HMPREF0872_RS00300

22. 2-Amino-4-Hydroxy-6- (Erythro-1, 2, 3-Trihydroxypropyl) Dihydropteridine Triphosphate 7, 8-8, 9-Dihydrolase (r0708), EC 3.5.4.16
   7,8-dihydroneopterin 3-triphosphate(4-) + H2O -> 2,5-Diamino-6-(5-triphosphoryl-3,4-trihydroxy-2-oxopentyl)- amino-4-oxopyrimidine  (cytosol)
   Genes: HMPREF0872_RS00300 or HMPREF0872_RS00875 or HMPREF0872_RS06815